MapMan bin: Coenzyme metabolism > pyridoxalphosphate biosynthesis
Species: Hordeum vulgare
Database: MapMan bin assignment (PLAZA 5.0)
Identifier: 7.7
Parent bin: Coenzyme metabolism
Child terms with annotated genes: Coenzyme metabolism > pyridoxalphosphate biosynthesis > pyridoxal 5'-phosphate synthase complex (4); Coenzyme metabolism > pyridoxalphosphate biosynthesis > salvage biosynthetic pathway (1)

Coenzyme metabolism > pyridoxalphosphate biosynthesis > pyridoxal 5'-phosphate synthase complex (4):
- Horvu_MOREX_2H01G390400
- Horvu_MOREX_4H01G178100
- Horvu_MOREX_4H01G440000
- Horvu_MOREX_6H01G100900

Coenzyme metabolism > pyridoxalphosphate biosynthesis > salvage biosynthetic pathway (1):
- Horvu_MOREX_5H01G084800
